Organism: Paraburkholderia sediminicola. Proteins placed by automatic annotation (unreviewed entries).

Sub-pathway: lipid IV(A) from (3R)-3-hydroxytetradecanoyl-[acyl-carrier-protein] and UDP-N-acetyl-alpha-D-glucosamine
Step 1 of 6: acyl-[acyl-carrier-protein]--UDP-N-acetylglucosamine O-acyltransferase (EC 2.3.1.129). Genes: lpxA (LMG24238_05412, A0A6J5C5Z4)
  a (3R)-hydroxyacyl-[ACP] + UDP-N-acetyl-alpha-D-glucosamine = a UDP-3-O-[(3R)-3-hydroxyacyl]-N-acetyl-alpha-D-glucosamine + holo-[ACP] [RHEA:67812]
Step 2 of 6: UDP-3-O-acyl-N-acetylglucosamine deacetylase (EC 3.5.1.108). Genes: lpxC (LMG24238_07016, A0A6J5CSJ9)
  a UDP-3-O-[(3R)-3-hydroxyacyl]-N-acetyl-alpha-D-glucosamine + H2O = a UDP-3-O-[(3R)-3-hydroxyacyl]-alpha-D-glucosamine + acetate [RHEA:67816]
Step 4 of 6: UDP-2,3-diacylglucosamine diphosphatase (EC 3.6.1.54). Genes: lpxH (LMG24238_06067, A0A6J5CDL2)
  UDP-2-N,3-O-bis[(3R)-3-hydroxytetradecanoyl]-alpha-D-glucosamine + H2O = 2-N,3-O-bis[(3R)-3-hydroxytetradecanoyl]-alpha-D-glucosaminyl 1-phosphate + UMP + 2 H(+) [RHEA:25213]
Step 6 of 6: tetraacyldisaccharide 4'-kinase (EC 2.7.1.130). Genes: lpxK (LMG24238_02649, A0A6J5AXM5)
  a lipid A disaccharide + ATP = a lipid IVA + ADP + H(+) [RHEA:67840]

Pathway: lipid IV(A) biosynthesis (glycolipid biosynthesis) in Paraburkholderia sediminicola.
